Organism: Ceratophyllum demersum
Source: MapMan bin assignment (PLAZA 5.0)

Genes assigned to this bin (1):
- CDE05G3311

MapMan bin: Protein biosynthesis > ribosome biogenesis > small ribosomal subunit (SSU) > SSU processome > pre-40S ribosomal subunit nuclear assembly > assembly factor (NOC4)
Identifier: 17.1.3.2.1.13
Parent bin: Protein biosynthesis > ribosome biogenesis > small ribosomal subunit (SSU) > SSU processome > pre-40S ribosomal subunit nuclear assembly
